cellulose biosynthesis

Organism: Rosa chinensis
Source: RchinensisCyc enzyme list, placed on PMN pathways by enzyme name (computationally predicted pathway/genome database)

Identifier: PWY-1001
Pathway class: Primary Cell Wall; Polysaccharide Biosynthesis; Secondary Cell Wall
Evidence in the reference record: experimental

Summary (from the reference record of this pathway):
Cellulose is present universally in the cell walls of plants. It accounts for about 20% (by weight) of the primary cell walls and about 50% of the secondary cell walls. The primary structure of cellulose is a linear array of D-glucose joined by beta (1,4) glycosyl linkage. The biosynthesis of cellulose is catalyzed by the cellulose synthase enzyme complex which is visualized as rosettes located in the plasma membrane. It is proposed that each rosette is composed of six subunits, and each rosette subunit in turn is composed of 6 cellulose synthases. Each individual cellulose synthase catalyzes the formation of one glucan chain which then associates with neighbor chains of the same rosette to form cellulose microfibrils [PMID 12514238]. In Arabidopsis, at least six cellulose synthase genes were shown to be required in cellulose synthesis. CesA1, CesA3, and CesA6 are involved in cellulose biosynthesis in the primary walls. CesA4, CesA7, and CesA8 are involved in cellulose synthesis in the secondary walls. Mutant and mutant complementation analysis indicate that these isoforms of cellulose synthase are not functionally redundant. UDP-glucose channeled from sucrose degradation is the substrate for cellulose synthesis. It was hypothesized that cellulose synthesis needs a primer. Recent work in cotton has shown that sitosterol-beta-glucose can serve as a primer. UDP-glucose can be used to form sterol cellodextrins from sitosterol-beta-glucose, presumably catalyzed by a cellulose synthase [PMID 11778054]. In addition to cellulose synthase, endo-1,4-beta-glucanase is also required in cellulose biosynthesis. It is possibly involved in trimming off defective glucans from the growing microfibrils, or cleaving off the sitosterol-beta-glucose primer from the growing glucan chains [PMID 11351091].

Steps:
1. UDP-α-D-glucose + cellulose => cellulose + UDP (EC 2.4.1.12; CELLULOSE-SYNTHASE-UDP-FORMING-RXN)
   enzyme: cellulose synthase, encoded by RcHm_v2.0_Chr2g0175181, RcHm_v2.0_Chr7g0211861, RcHm_v2.0_Chr6g0286921, RcHm_v2.0_Chr2g0119881, RcHm_v2.0_Chr5g0011441, RcHm_v2.0_Chr7g0217741, RcHm_v2.0_Chr2g0085301, RcHm_v2.0_Chr2g0124431, RcHm_v2.0_Chr5g0076821, RcHm_v2.0_Chr6g0297401, RcHm_v2.0_Chr5g0076831, RcHm_v2.0_Chr5g0076851, RcHm_v2.0_Chr5g0076871, RcHm_v2.0_Chr5g0076891, RcHm_v2.0_Chr5g0076901, RcHm_v2.0_Chr5g0076911, RcHm_v2.0_Chr5g0076921, RcHm_v2.0_Chr6g0298221, RcHm_v2.0_Chr2g0132401, RcHm_v2.0_Chr1g0316091, RcHm_v2.0_Chr7g0186101, RcHm_v2.0_Chr1g0355621, RcHm_v2.0_Chr1g0356751, RcHm_v2.0_Chr4g0385591, RcHm_v2.0_Chr4g0391141, RcHm_v2.0_Chr4g0391161, RcHm_v2.0_Chr4g0391171, RcHm_v2.0_Chr4g0394911, RcHm_v2.0_Chr6g0274931, RcHm_v2.0_Chr2g0158721, RcHm_v2.0_Chr2g0158731, RcHm_v2.0_Chr2g0158741, RcHm_v2.0_Chr2g0158761, RcHm_v2.0_Chr2g0158771

Genes (34): RcHm_v2.0_Chr2g0175181, RcHm_v2.0_Chr7g0211861, RcHm_v2.0_Chr6g0286921, RcHm_v2.0_Chr2g0119881, RcHm_v2.0_Chr5g0011441, RcHm_v2.0_Chr7g0217741, RcHm_v2.0_Chr2g0085301, RcHm_v2.0_Chr2g0124431, RcHm_v2.0_Chr5g0076821, RcHm_v2.0_Chr6g0297401, RcHm_v2.0_Chr5g0076831, RcHm_v2.0_Chr5g0076851, RcHm_v2.0_Chr5g0076871, RcHm_v2.0_Chr5g0076891, RcHm_v2.0_Chr5g0076901, RcHm_v2.0_Chr5g0076911, RcHm_v2.0_Chr5g0076921, RcHm_v2.0_Chr6g0298221, RcHm_v2.0_Chr2g0132401, RcHm_v2.0_Chr1g0316091, RcHm_v2.0_Chr7g0186101, RcHm_v2.0_Chr1g0355621, RcHm_v2.0_Chr1g0356751, RcHm_v2.0_Chr4g0385591, RcHm_v2.0_Chr4g0391141, RcHm_v2.0_Chr4g0391161, RcHm_v2.0_Chr4g0391171, RcHm_v2.0_Chr4g0394911, RcHm_v2.0_Chr6g0274931, RcHm_v2.0_Chr2g0158721, RcHm_v2.0_Chr2g0158731, RcHm_v2.0_Chr2g0158741, RcHm_v2.0_Chr2g0158761, RcHm_v2.0_Chr2g0158771
